# Sesquiterpenoid and triterpenoid biosynthesis - Paraburkholderia phytofirmans PsJN
KEGG pathway bpy00909
Organism: Paraburkholderia phytofirmans PsJN (Prokaryotes > Bacteria > Betaproteobacteria > Paraburkholderia)
Genes are placed on KEGG's reference pathway by orthology. The organism may not use every step.
Class: Metabolism > Metabolism of terpenoids and polyketides

Sesquiterpenoids (C15 terpenoids) are a group of terpenoids consisting of three isoprene units. They are derive from farnesyl diphosphate (FPP) and can be cyclized to produce various skeletal structures. Sesquiterpenoid biosynthesis begins with the loss of diphosphate from FPP under the action of sesquiterpene synthesis enzymes, generating an allylic cation that is highly susceptible to intramolecular attacks. Cyclization of the farnesyl cation may take place onto either of the remaining double bonds with the result that 6-, 10-, or 11-membered rings may be formed. Many sesquiterpenoids have been isolated from plants, fungi, marine organisms, and Streptomyces species. This map shows a few examples of acyclic and cyclic sesquiterpenoids.

Reactions
trans,trans-Farnesyl diphosphate => Presqualene diphosphate. 2 trans,trans-Farnesyl diphosphate <=> Diphosphate + Presqualene diphosphate (R00702, EC 2.5.1.21). Catalysed by farnesyl-diphosphate farnesyltransferase: Bphyt_4026.
Presqualene diphosphate => Squalene. Presqualene diphosphate + NADPH + H+ <=> Diphosphate + Squalene + NADP+ (R02872, EC 2.5.1.21). Catalysed by farnesyl-diphosphate farnesyltransferase: Bphyt_4026.
Squalene <=> Diploptene (R07322, EC 5.4.99.17). Catalysed by squalene-hopene/tetraprenyl-beta-curcumene cyclase: Bphyt_7029.
Squalene => Diplopterol. Squalene + H2O <=> Diplopterol (R07323, EC 4.2.1.129). Catalysed by squalene-hopene/tetraprenyl-beta-curcumene cyclase: Bphyt_7029.

Compounds on the reference map, across all species
trans,trans-Farnesyl diphosphate; Squalene; (S)-2,3-Epoxysqualene; (2E,6E)-Farnesol; Pentalenene; Trichodiene; Aristolochene; (2Z,6E)-Farnesol; Presqualene diphosphate; 2-trans,6-trans-Farnesal; PR-toxin; Nivalenol; Tetrahymanol; Diplopterol; Diploptene; delta-Cadinene; Gossypol; alpha-Amyrin; beta-Amyrin; Lupeol; Taraxerol; Costunolide; Capsidiol; beta-Caryophyllene; alpha-Farnesene; beta-Farnesene; Germacrene B; Humulene; Longifolene; Nerolidol; beta-Selinene; Solavetivone; Vetispiradiene; Amorpha-4,11-diene; (+)-Germacrene A; (-)-Germacrene D; (1E,4S,5E,7R)-Germacra-1(10),5-dien-11-ol; (+)-epi-Isozizaene; Geosmin; (S)-beta-Bisabolene; gamma-Bisabolene; gamma-Humulene; (+)-Valencene; (5S)-Albaflavenol; Albaflavenone; (5R)-Albaflavenol; 8-epi-Cedrol; Germacra-1(10),4,11(13)-trien-12-ol; Germacrene A acid; 5-Epiaristolochene; Solavetivol; 24-Hydroxy-beta-amyrin; (+)-alpha-Santalene; (+)-alpha-Barbatene; (+)-delta-Selinene; (3R,6E)-Nerolidol; Germacrene C; (E)-gamma-Bisabolene; (E)-alpha-Bisabolene; (S)-beta-Macrocarpene; cis-Muurola-3,5-diene; Patchoulol; Isomultiflorenol; Cucurbitadienol; Protostadienol; Arabidiol; Dammarenediol-II; Thalianol; Germanicol; Dammara-20,24-diene; Camelliol C; Lupan-3beta,20-diol; (+)-beta-Chamigrene; Parkeol; Pentalen-13-al; (+)-beta-Caryophyllene; (+)-Caryolan-1-ol; 7-epi-alpha-Selinene; 5-epi-alpha-Selinene; Avermitilol; Achilleol B; alpha-seco-Amyrin; Marneral; beta-seco-Amyrin; Tirucalla-7,24-dien-3beta-ol; Baruol; (E)-2-epi-beta-Caryophyllene; (+)-epi-alpha-Bisabolol; (+)-Thujopsene

Related pathways
Steroid biosynthesis; Terpenoid backbone biosynthesis
